LPS core biosynthesis in Rickettsia asembonensis

Class: Bacterial outer membrane biogenesis. Proteins placed by automatic annotation (unreviewed entries).

Member: lipid IVA 3-deoxy-D-manno-octulosonic acid transferase (EC 2.4.99.12). Genes: SB78_00430 (A0A0C2MQ14)
  lipid IVA (E. coli) + CMP-3-deoxy-beta-D-manno-octulosonate = alpha-Kdo-(2->6)-lipid IVA (E. coli) + CMP + H(+) [RHEA:28066]
